MapMan bin: Protein modification > lipidation > glycophosphatidylinositol (GPI) anchor addition > GPI pre-assembly > GPI N-acetylglucosamine transferase complex > component PIG-C
Species: Musa acuminata
Database: MapMan bin assignment (PLAZA 5.0)
Identifier: 18.3.4.1.1.2
Parent bin: Protein modification > lipidation > glycophosphatidylinositol (GPI) anchor addition > GPI pre-assembly > GPI N-acetylglucosamine transferase complex

Genes assigned to this bin (1):
- Ma08_g29940
